One subsystem of EMBL GEMs Paracoccus versutus DSM 582, a genome-scale metabolic model of Paracoccus versutus DSM 582: 19 reactions and 23 genes.
The model file names no subsystems; reactions are grouped by the subsystem or pathway that their identifiers have in BiGG, VMH, KEGG or MetaCyc, so a group may be only a fragment of its pathway.

1. 3-hydroxyisobutyryl-CoA hydrolase, EC 3.1.2.4
   H2O + (S)-3-Hydroxyisobutyryl-CoA => CoA + H+ + 3-Hydroxy-2-methylpropanoate  (cytosol)
   Genes: WP_036750631.1

2. 3-hydroxyisobutyrate dehydrogenase, EC 1.1.1.35
   NAD+ + 3-Hydroxy-2-methylpropanoate => H+ + NADH + (S)-Methylmalonate semialdehyde  (cytosol)
   Genes: WP_036752599.1 or WP_036761053.1

3. Acetolactate synthase, EC 2.2.1.6
   H+ + 2 Pyruvate => (S)-2-Acetolactate + CO2  (cytosol)
   Genes: WP_036758145.1 or (WP_028712010.1 and WP_036751420.1)

4. Ketol-acid reductoisomerase (2,3-dihydroxy-3-methylbutanoate), EC 1.1.1.86
   (R)-2,3-Dihydroxy-3-methylbutanoate + NADP+ <=> (S)-2-Acetolactate + H+ + NADPH  (cytosol)
   Genes: WP_036758482.1

5. Acyl CoA dehydrogenase  isobutyryl CoA, EC 1.3.99.2
   O2 + 2 Isobutyryl-CoA => 2 H2O + 2 2-Methylprop-2-enoyl-CoA  (cytosol)
   Genes: WP_036750640.1

6. Dihydroxy-acid dehydratase (2,3-dihydroxy-3-methylbutanoate), EC 4.2.1.9
   (R)-2,3-Dihydroxy-3-methylbutanoate => 3-Methyl-2-oxobutanoate + H2O  (cytosol)
   Genes: WP_036751669.1 or WP_036759225.1 or WP_036759801.1 or WP_036759905.1

7. 2-isopropylmalate synthase, EC 2.3.3.13
   3-Methyl-2-oxobutanoate + Acetyl-CoA + H2O => 3-Carboxy-3-hydroxy-4-methylpentanoate + CoA + H+  (cytosol)
   Genes: WP_036753989.1 or WP_036754603.1 or WP_083539323.1

8. 2-isopropylmalate hydratase, EC 4.2.1.33
   2-Isopropylmaleate + H2O <=> 3-Carboxy-3-hydroxy-4-methylpentanoate  (cytosol)
   Genes: WP_036752053.1 or (WP_036752053.1 and WP_036752056.1)

9. Valine transaminase, EC 2.6.1.6
   2-Oxoglutarate + L-Valine <=> 3-Methyl-2-oxobutanoate + L-Glutamate  (cytosol)
   Genes: WP_036755492.1 or WP_036758207.1

10. Isoleucine transaminase, EC 2.6.1.42
   2-Oxoglutarate + L-Isoleucine <=> (S)-3-Methyl-2-oxopentanoate + L-Glutamate  (cytosol)
   Genes: WP_036758207.1

11. Leucine transaminase, EC 2.6.1.67
   2-Oxoglutarate + L-Leucine <=> 4-Methyl-2-oxopentanoate + L-Glutamate  (cytosol)
   Genes: WP_036755492.1

12. Leucine transaminase (irreversible), EC 2.6.1.67
   4-Methyl-2-oxopentanoate + L-Glutamate => 2-Oxoglutarate + L-Leucine  (cytosol)
   Genes: WP_036758207.1

13. 3-isopropylmalate dehydrogenase, EC 1.1.1.85
   3-Carboxy-2-hydroxy-4-methylpentanoate + NAD+ => 3-Carboxy-4-methyl-2-oxopentanoate + H+ + NADH  (cytosol)
   Genes: WP_036759322.1

14. 2-Oxo-4-methyl-3-carboxypentanoate decarboxylation, EC 1.1.1.85
   3-Carboxy-4-methyl-2-oxopentanoate + H+ => 4-Methyl-2-oxopentanoate + CO2  (cytosol)
   Genes: none (spontaneous)

15. 3-isopropylmalate dehydratase, EC 4.2.1.33
   3-Carboxy-2-hydroxy-4-methylpentanoate <=> 2-Isopropylmaleate + H2O  (cytosol)
   Genes: WP_036752053.1 or (WP_036752053.1 and WP_036752056.1)

16. L-threonine deaminase, EC 4.3.1.19
   L-Threonine => 2-Oxobutanoate + Ammonium  (cytosol)
   Genes: WP_036749841.1 or WP_036751894.1 or WP_036753908.1

17. 2-aceto-2-hydroxybutanoate synthase, EC 2.2.1.6
   2-Oxobutanoate + H+ + Pyruvate => (S)-2-Aceto-2-hydroxybutanoate + CO2  (cytosol)
   Genes: WP_028712010.1 and WP_036751420.1

18. Ketol-acid reductoisomerase (2-Acetolactate), EC 1.1.1.86
   (S)-2-Aceto-2-hydroxybutanoate + H+ + NADPH <=> (R)-2,3-Dihydroxy-3-methylpentanoate + NADP+  (cytosol)
   Genes: WP_036758482.1

19. Dihydroxy-acid dehydratase (2,3-dihydroxy-3-methylpentanoate), EC 4.2.1.9
   (R)-2,3-Dihydroxy-3-methylpentanoate => (S)-3-Methyl-2-oxopentanoate + H2O  (cytosol)
   Genes: WP_036751669.1 or WP_036759225.1 or WP_036759801.1 or WP_036759905.1

Subsystem: Valine, leucine, and isoleucine metabolism